Organism: Populus alba x Populus glandulosa

Ligands in cell-cell communication lists:
- Pag.A08G001710.7.v3.1: listed by PlantPhoneDB; from orthologs
- Pag.A08G001710.8.v3.1: listed by PlantPhoneDB; from orthologs
- Pag.B08G001616.7.v3.1: listed by PlantPhoneDB; from orthologs
- Pag.B08G001616.8.v3.1: listed by PlantPhoneDB; from orthologs

Receptor: Pag.A06G000567.1.v3.1